Chromatin organisation > DNA methylation > RNA-independent DNA methylation > BRAT1-BRP1 anti-silencing regulator complex
Saccharum spontaneum, MapMan bin assignment (PLAZA 5.0)

Identifier: 12.5.2.6
Parent bin: Chromatin organisation > DNA methylation > RNA-independent DNA methylation
Child terms with annotated genes: Chromatin organisation > DNA methylation > RNA-independent DNA methylation > BRAT1-BRP1 anti-silencing regulator complex > component BRAT1 (2); Chromatin organisation > DNA methylation > RNA-independent DNA methylation > BRAT1-BRP1 anti-silencing regulator complex > component BRP1 (2)

Chromatin organisation > DNA methylation > RNA-independent DNA methylation > BRAT1-BRP1 anti-silencing regulator complex > component BRAT1 (2):
- Sspon.02G0036850-1B
- Sspon.02G0036850-2C

Chromatin organisation > DNA methylation > RNA-independent DNA methylation > BRAT1-BRP1 anti-silencing regulator complex > component BRP1 (2):
Sspon.03G0009310-2C, Sspon.03G0009320-1A
